# Protein homeostasis > ubiquitin-proteasome system > ubiquitin-fold protein conjugation > ubiquitin conjugation (ubiquitylation) > ubiquitin-conjugating E2 protein (UBC)

Organism: Lotus japonicus
Source: MapMan bin assignment (MapMan store resource 543)

Genes assigned to this bin (15):
- lotjagi1g1v0478300
- lotjagi4g1v0238800
- lotjagi3g1v0384600
- lotjagi3g1v0042100
- lotjagi3g1v0158600
- lotjagi6g1v0258200
- lotjagi4g1v0428400
- lotjagi1g1v0652900
- lotjagi2g1v0385000
- lotjagi3g1v0407300
- lotjagi4g1v0123900
- lotjagi4g1v0247600
- lotjagi1g1v0335000
- lotjagi4g1v0330200
- lotjagi1g1v0215800

Identifier: 19.2.2.1.3
Parent bin: Protein homeostasis > ubiquitin-proteasome system > ubiquitin-fold protein conjugation > ubiquitin conjugation (ubiquitylation)
